One subsystem of EMBL GEMs Tenacibaculum holothuriorum S2 2, a genome-scale metabolic model of Tenacibaculum holothuriorum S2 2: 75 reactions and 23 genes.
The model file names no subsystems; reactions are grouped by the subsystem or pathway that their identifiers have in BiGG, VMH, KEGG or MetaCyc, so a group may be only a fragment of its pathway.

reaction | equation | compartment | EC | gene rule | PMID
1,2 diacylglycerol transport via flipping (periplasm to cytoplasm, n-C14:1) | 1,2-Diacyl-sn-glycerol (ditetradec-7-enoyl, n-C14:1) [periplasm] => 1,2-Diacyl-sn-glycerol (ditetradec-7-enoyl, n-C14:1) [cytosol] | several | - | - | -
1,2 diacylglycerol transport via flipping (periplasm to cytoplasm, n-C16:1) | 1,2-Diacyl-sn-glycerol (dihexadec-9-enoyl, n-C16:1) [periplasm] => 1,2-Diacyl-sn-glycerol (dihexadec-9-enoyl, n-C16:1) [cytosol] | several | - | - | -
2-Acyl-sn-glycero-3-phosphoethanolamine (n-C14:1) transporter via facilitated diffusion (periplasm) | 2-Acyl-sn-glycero-3-phosphoethanolamine (n-C14:1) [periplasm] => 2-Acyl-sn-glycero-3-phosphoethanolamine (n-C14:1) [cytosol] | several | - | - | -
2-Acyl-sn-glycero-3-phosphoethanolamine (n-C16:0) transporter via facilitated diffusion (periplasm) | 2-Acyl-sn-glycero-3-phosphoethanolamine (n-C16:0) [periplasm] => 2-Acyl-sn-glycero-3-phosphoethanolamine (n-C16:0) [cytosol] | several | - | - | -
2-Acyl-sn-glycero-3-phosphoethanolamine (n-C18:0) transporter via facilitated diffusion (periplasm) | 2-Acyl-sn-glycero-3-phosphoethanolamine (n-C18:0) [periplasm] => 2-Acyl-sn-glycero-3-phosphoethanolamine (n-C18:0) [cytosol] | several | - | - | -
2-Acyl-sn-glycero-3-phosphoglycerol (n-C12:0) transporter via facilitated diffusion (periplasm) | 2-Acyl-sn-glycero-3-phosphoglycerol (n-C12:0) [periplasm] => 2-Acyl-sn-glycero-3-phosphoglycerol (n-C12:0) [cytosol] | several | - | - | -
2-Acyl-sn-glycero-3-phosphoglycerol (n-C14:0) transporter via facilitated diffusion (periplasm) | 2-Acyl-sn-glycero-3-phosphoglycerol (n-C14:0) [periplasm] => 2-Acyl-sn-glycero-3-phosphoglycerol (n-C14:0) [cytosol] | several | - | - | -
2-Acyl-sn-glycero-3-phosphoglycerol (n-C14:1) transporter via facilitated diffusion (periplasm) | 2-Acyl-sn-glycero-3-phosphoglycerol (n-C14:1) [periplasm] => 2-Acyl-sn-glycero-3-phosphoglycerol (n-C14:1) [cytosol] | several | - | - | -
2-Acyl-sn-glycero-3-phosphoglycerol (n-C16:0) transporter via facilitated diffusion (periplasm) | 2-Acyl-sn-glycero-3-phosphoglycerol (n-C16:0) [periplasm] => 2-Acyl-sn-glycero-3-phosphoglycerol (n-C16:0) [cytosol] | several | - | - | -
2-Acyl-sn-glycero-3-phosphoglycerol (n-C16:1) transporter via facilitated diffusion (periplasm) | 2-Acyl-sn-glycero-3-phosphoglycerol (n-C16:1) [periplasm] => 2-Acyl-sn-glycero-3-phosphoglycerol (n-C16:1) [cytosol] | several | - | - | -
2-Acyl-sn-glycero-3-phosphoglycerol (n-C18:0) transporter via facilitated diffusion (periplasm) | 2-Acyl-sn-glycero-3-phosphoglycerol (n-C18:0) [periplasm] => 2-Acyl-sn-glycero-3-phosphoglycerol (n-C18:0) [cytosol] | several | - | - | -
2-Acyl-sn-glycero-3-phosphoglycerol (n-C18:1) transporter via facilitated diffusion (periplasm) | 2-Acyl-sn-glycero-3-phosphoglycerol (n-C18:1) [periplasm] => 2-Acyl-sn-glycero-3-phosphoglycerol (n-C18:1) [cytosol] | several | - | - | -
H+/Isovalerate symport (periplasm) | H+ [periplasm] + 3-Methylbutanoic acid [periplasm] => H+ [cytosol] + 3-Methylbutanoic acid [cytosol] | several | - | WP_086029915.1 | -
Na+/Isovalerate symport (periplasm) | Sodium [periplasm] + 3-Methylbutanoic acid [periplasm] => Sodium [cytosol] + 3-Methylbutanoic acid [cytosol] | several | - | WP_086029915.1 | -
3OXOADPt LPAREN pp RPAREN | H+ [periplasm] + 3-Oxoadipate [periplasm] <=> H+ [cytosol] + 3-Oxoadipate [cytosol] | several | - | - | -
Acetoacetate transport via proton symport  (periplasm) | Acetoacetate [periplasm] + H+ [periplasm] <=> Acetoacetate [cytosol] + H+ [cytosol] | several | - | WP_086031252.1 | -
Acetate reversible transport via proton symport (periplasm) | Acetate [periplasm] + H+ [periplasm] <=> Acetate [cytosol] + H+ [cytosol] | several | - | WP_086029915.1 | -
Na+/Acetate symport (periplasm) | Acetate [periplasm] + Sodium [periplasm] <=> Acetate [cytosol] + Sodium [cytosol] | several | - | WP_086029915.1 | -
D-alanyl-D-alanine (DalaDala) transport via ABC system (periplasm) | ATP [cytosol] + H2O [cytosol] + D-Alanyl-D-alanine [periplasm] => ADP [cytosol] + D-Alanyl-D-alanine [cytosol] + H+ [cytosol] + Phosphate [cytosol] | several | - | - | -
L-aspartate transport in via proton symport (periplasm) | L-Aspartate [periplasm] + H+ [periplasm] => L-Aspartate [cytosol] + H+ [cytosol] | several | - | WP_086029272.1 | -
Butyrate transport via proton symport, reversible (periplasm) | Butyrate (n-C4:0) [periplasm] + H+ [periplasm] <=> Butyrate (n-C4:0) [cytosol] + H+ [cytosol] | several | - | WP_086029915.1 or WP_086031252.1 | -
Butyrate transport via sodium symport (periplasm) | Butyrate (n-C4:0) [periplasm] + Sodium [periplasm] => Butyrate (n-C4:0) [cytosol] + Sodium [cytosol] | several | - | WP_086029915.1 | -
Catechol transport via diffusion   periplasm | Catechol [periplasm] <=> Catechol [cytosol] | several | - | - | -
CO2 transporter via diffusion (periplasm) | CO2 [periplasm] <=> CO2 [cytosol] | several | - | none (spontaneous) | -
L-cysteine export via facilitated transport | L-Cysteine [cytosol] => L-Cysteine [periplasm] | several | - | WP_086031493.1 | -
D-alanine transport in via proton symport (periplasm) | D-Alanine [periplasm] + H+ [periplasm] => D-Alanine [cytosol] + H+ [cytosol] | several | - | - | -
Iron (II) transport via ABC system (GTP) (periplasm) | GTP [cytosol] + H2O [cytosol] + Fe2+ [periplasm] => Fe2+ [cytosol] + GDP [cytosol] + H+ [cytosol] + Phosphate [cytosol] | several | - | WP_086031647.1 | -
Iron (III) transport via ABC system (GTP) (periplasm) | GTP [cytosol] + H2O [cytosol] + Fe3+ [periplasm] => Fe3+ [cytosol] + GDP [cytosol] + H+ [cytosol] + Phosphate [cytosol] | several | - | WP_086031647.1 | -
Sn-glycerol-3-phosphocholine transport via ABC system (periplasm) | ATP [cytosol] + H2O [cytosol] + Sn-Glycero-3-phosphocholine [periplasm] => ADP [cytosol] + Sn-Glycero-3-phosphocholine [cytosol] + H+ [cytosol] + Phosphate [cytosol] | several | - | - | -
Sn-glycerol-3-phosphoethanolamine transport via ABC system (periplasm) | ATP [cytosol] + H2O [cytosol] + Sn-Glycero-3-phosphoethanolamine [periplasm] => ADP [cytosol] + Sn-Glycero-3-phosphoethanolamine [cytosol] + H+ [cytosol] + Phosphate [cytosol] | several | - | - | -
Sn-glycerol-3-phosphoethanolamine transport via ABC system (periplasm) | ATP [cytosol] + H2O [cytosol] + Sn-Glycero-3-phospho-1-inositol [periplasm] => ADP [cytosol] + Sn-Glycero-3-phospho-1-inositol [cytosol] + H+ [cytosol] + Phosphate [cytosol] | several | - | - | -
Sn-glycerol-3-phosphoserine transport via ABC system (periplasm) | ATP [cytosol] + H2O [cytosol] + Glycerophosphoserine [periplasm] => ADP [cytosol] + Glycerophosphoserine [cytosol] + H+ [cytosol] + Phosphate [cytosol] | several | - | - | -
L-glutamate transport via proton symport, reversible (periplasm) | L-Glutamate [periplasm] + H+ [periplasm] <=> L-Glutamate [cytosol] + H+ [cytosol] | several | - | WP_086029272.1 | -
Glycerol-3-phosphate : phosphate antiporter (periplasm) | Phosphate [cytosol] + Glycerol 3-phosphate [periplasm] => Glycerol 3-phosphate [cytosol] + Phosphate [periplasm] | several | - | - | -
Glycerol transport via channel (periplasm) | Glycerol [cytosol] <=> Glycerol [periplasm] | several | - | none (spontaneous) | -
H2O transport via diffusion (periplasm) | H2O [periplasm] <=> H2O [cytosol] | several | - | WP_086028902.1 or WP_086029904.1 (can also be spontaneous) | -
H2s transport (periplasm) | Hydrogen sulfide [cytosol] => Hydrogen sulfide [periplasm] | several | - | none (spontaneous) | -
Hydrogen transport diffusion (periplasm) | H2 [periplasm] <=> H2 [cytosol] | several | - | none (spontaneous) | -
Hexanoate transport via proton symport, reversible (periplasm) | H+ [periplasm] + Hexanoate (n-C6:0) [periplasm] <=> H+ [cytosol] + Hexanoate (n-C6:0) [cytosol] | several | - | WP_086031252.1 | -
Na+/myo-inositol symporter (periplasm) | Myo-Inositol [periplasm] + Sodium [periplasm] => Myo-Inositol [cytosol] + Sodium [cytosol] | several | - | WP_086031703.1 | -
KDO(2)-lipid IV A transport via ABC system (periplasm) | ATP [cytosol] + H2O [cytosol] + KDO(2)-lipid IV(A) [cytosol] => ADP [cytosol] + H+ [cytosol] + Phosphate [cytosol] + KDO(2)-lipid IV(A) [periplasm] | several | - | WP_086029010.1 or WP_086030105.1 or WP_086030585.1 | -
L-alanyl-L-glutamate transport in via proton symport (periplasm) | L-alanine-L-glutamate [periplasm] + H+ [periplasm] => L-alanine-L-glutamate [cytosol] + H+ [cytosol] | several | - | WP_086030391.1 or WP_086031099.1 | -
Maltohexaose transport via ABC system (periplasm) | ATP [cytosol] + H2O [cytosol] + Maltohexaose [periplasm] => ADP [cytosol] + H+ [cytosol] + Maltohexaose [cytosol] + Phosphate [cytosol] | several | - | - | -
Methanol reversible transport via diffusion (periplasm) | Methanol [periplasm] <=> Methanol [cytosol] | several | - | none (spontaneous) | -
Phosphatidate transport via ABC system (n-C14:1, periplasm) | ATP [cytosol] + H2O [cytosol] + 1,2-ditetradec-7-enoyl-sn-glycerol 3-phosphate [cytosol] => ADP [cytosol] + H+ [cytosol] + Phosphate [cytosol] + 1,2-ditetradec-7-enoyl-sn-glycerol 3-phosphate [periplasm] | several | - | WP_086029010.1 or WP_086030105.1 or WP_086030585.1 | -
Phosphatidate transport via ABC system (n-C16:1, periplasm) | ATP [cytosol] + H2O [cytosol] + 1,2-dihexadec-9-enoyl-sn-glycerol 3-phosphate [cytosol] => ADP [cytosol] + H+ [cytosol] + Phosphate [cytosol] + 1,2-dihexadec-9-enoyl-sn-glycerol 3-phosphate [periplasm] | several | - | WP_086029010.1 or WP_086030105.1 or WP_086030585.1 | -
Phosphatidylethanolamine transport via ABC system (n-C12:0, periplasm) | ATP [cytosol] + H2O [cytosol] + Phosphatidylethanolamine (didodecanoyl, n-C12:0) [cytosol] => ADP [cytosol] + H+ [cytosol] + Phosphate [cytosol] + Phosphatidylethanolamine (didodecanoyl, n-C12:0) [periplasm] | several | - | WP_086029010.1 or WP_086030105.1 or WP_086030585.1 | -
Phosphatidylethanolamine transport via ABC system (n-C14:0, periplasm) | ATP [cytosol] + H2O [cytosol] + Phosphatidylethanolamine (ditetradecanoyl, n-C14:0) [cytosol] => ADP [cytosol] + H+ [cytosol] + Phosphate [cytosol] + Phosphatidylethanolamine (ditetradecanoyl, n-C14:0) [periplasm] | several | - | WP_086029010.1 or WP_086030105.1 or WP_086030585.1 | -
Phosphatidylethanolamine transport via ABC system (n-C14:1, periplasm) | ATP [cytosol] + H2O [cytosol] + Phosphatidylethanolamine (ditetradec-7-enoyl, n-C14:1) [cytosol] => ADP [cytosol] + H+ [cytosol] + Phosphate [cytosol] + Phosphatidylethanolamine (ditetradec-7-enoyl, n-C14:1) [periplasm] | several | - | WP_086029010.1 or WP_086030105.1 or WP_086030585.1 | -
Phosphatidylethanolamine transport via ABC system (n-C16:0, periplasm) | ATP [cytosol] + H2O [cytosol] + Phosphatidylethanolamine (dihexadecanoyl, n-C16:0) [cytosol] => ADP [cytosol] + H+ [cytosol] + Phosphate [cytosol] + Phosphatidylethanolamine (dihexadecanoyl, n-C16:0) [periplasm] | several | - | WP_086029010.1 or WP_086030105.1 or WP_086030585.1 | -
Phosphatidylethanolamine transport via ABC system (n-C16:1, periplasm) | ATP [cytosol] + H2O [cytosol] + Phosphatidylethanolamine (dihexadec-9enoyl, n-C16:1) [cytosol] => ADP [cytosol] + H+ [cytosol] + Phosphate [cytosol] + Phosphatidylethanolamine (dihexadec-9enoyl, n-C16:1) [periplasm] | several | - | WP_086029010.1 or WP_086030105.1 or WP_086030585.1 | -
Phosphatidylethanolamine transport via ABC system (n-C18:0, periplasm) | ATP [cytosol] + H2O [cytosol] + Phosphatidylethanolamine (dioctadecanoyl, n-C18:0) [cytosol] => ADP [cytosol] + H+ [cytosol] + Phosphate [cytosol] + Phosphatidylethanolamine (dioctadecanoyl, n-C18:0) [periplasm] | several | - | WP_086029010.1 or WP_086030105.1 or WP_086030585.1 | -
Phosphatidylethanolamine transport via ABC system (n-C18:1, periplasm) | ATP [cytosol] + H2O [cytosol] + Phosphatidylethanolamine (dioctadec-11-enoyl, n-C18:1) [cytosol] => ADP [cytosol] + H+ [cytosol] + Phosphate [cytosol] + Phosphatidylethanolamine (dioctadec-11-enoyl, n-C18:1) [periplasm] | several | - | WP_086029010.1 or WP_086030105.1 or WP_086030585.1 | -
Phosphatidylglycerol transport via ABC system (n-C12:0, periplasm) | ATP [cytosol] + H2O [cytosol] + Phosphatidylglycerol (didodecanoyl, n-C12:0) [cytosol] => ADP [cytosol] + H+ [cytosol] + Phosphate [cytosol] + Phosphatidylglycerol (didodecanoyl, n-C12:0) [periplasm] | several | - | WP_086029010.1 or WP_086030105.1 or WP_086030585.1 | -
Phosphatidylglycerol transport via ABC system (n-C14:0, periplasm) | ATP [cytosol] + H2O [cytosol] + Phosphatidylglycerol (ditetradecanoyl, n-C14:0) [cytosol] => ADP [cytosol] + H+ [cytosol] + Phosphate [cytosol] + Phosphatidylglycerol (ditetradecanoyl, n-C14:0) [periplasm] | several | - | WP_086029010.1 or WP_086030105.1 or WP_086030585.1 | -
Phosphatidylglycerol transport via ABC system (n-C14:1, periplasm) | ATP [cytosol] + H2O [cytosol] + Phosphatidylglycerol (ditetradec-7-enoyl, n-C14:1) [cytosol] => ADP [cytosol] + H+ [cytosol] + Phosphate [cytosol] + Phosphatidylglycerol (ditetradec-7-enoyl, n-C14:1) [periplasm] | several | - | WP_086029010.1 or WP_086030105.1 or WP_086030585.1 | -
Phosphatidylglycerol transport via ABC system (n-C16:0, periplasm) | ATP [cytosol] + H2O [cytosol] + Phosphatidylglycerol (dihexadecanoyl, n-C16:0) [cytosol] => ADP [cytosol] + H+ [cytosol] + Phosphate [cytosol] + Phosphatidylglycerol (dihexadecanoyl, n-C16:0) [periplasm] | several | - | WP_086029010.1 or WP_086030105.1 or WP_086030585.1 | -
Phosphatidylglycerol transport via ABC system (n-C16:1, periplasm) | ATP [cytosol] + H2O [cytosol] + Phosphatidylglycerol (dihexadec-9-enoyl, n-C16:1) [cytosol] => ADP [cytosol] + H+ [cytosol] + Phosphate [cytosol] + Phosphatidylglycerol (dihexadec-9-enoyl, n-C16:1) [periplasm] | several | - | WP_086029010.1 or WP_086030105.1 or WP_086030585.1 | -
Phosphatidylglycerol transport via ABC system (n-C18:0, periplasm) | ATP [cytosol] + H2O [cytosol] + Phosphatidylglycerol (dioctadecanoyl, n-C18:0) [cytosol] => ADP [cytosol] + H+ [cytosol] + Phosphate [cytosol] + Phosphatidylglycerol (dioctadecanoyl, n-C18:0) [periplasm] | several | - | WP_086029010.1 or WP_086030105.1 or WP_086030585.1 | -
Phosphatidylglycerol transport via ABC system (n-C18:1, periplasm) | ATP [cytosol] + H2O [cytosol] + Phosphatidylglycerol (dioctadec-11-enoyl, n-C18:1) [cytosol] => ADP [cytosol] + H+ [cytosol] + Phosphate [cytosol] + Phosphatidylglycerol (dioctadec-11-enoyl, n-C18:1) [periplasm] | several | - | WP_086029010.1 or WP_086030105.1 or WP_086030585.1 | -
Phosphatidylglycerophosphate transport via ABC system (n-C14:1, periplasm) | ATP [cytosol] + H2O [cytosol] + Phosphatidylglycerophosphate (ditetradec-7-enoyl, n-C14:1) [cytosol] => ADP [cytosol] + H+ [cytosol] + Phosphate [cytosol] + Phosphatidylglycerophosphate (ditetradec-7-enoyl, n-C14:1) [periplasm] | several | - | WP_086029010.1 or WP_086030105.1 or WP_086030585.1 | -
Phosphatidylglycerophosphate transport via ABC system (n-C16:1, periplasm) | ATP [cytosol] + H2O [cytosol] + Phosphatidylglycerophosphate (dihexadec-9-enoyl, n-C16:1) [cytosol] => ADP [cytosol] + H+ [cytosol] + Phosphate [cytosol] + Phosphatidylglycerophosphate (dihexadec-9-enoyl, n-C16:1) [periplasm] | several | - | WP_086029010.1 or WP_086030105.1 or WP_086030585.1 | -
Inorganic diphosphatase (one proton translocation) (periplasm) | H2O [cytosol] + Diphosphate [cytosol] => 2 Phosphate [cytosol] + H+ [periplasm] | several | 3.6.1.1 | WP_086031570.1 | -
H+/Propionate symporter (periplasm) | H+ [periplasm] + Propionate (n-C3:0) [periplasm] => H+ [cytosol] + Propionate (n-C3:0) [cytosol] | several | - | WP_086029915.1 | -
Na+/Propionate symporter (periplasm) | Sodium [periplasm] + Propionate (n-C3:0) [periplasm] => Sodium [cytosol] + Propionate (n-C3:0) [cytosol] | several | - | WP_086029915.1 | -
Pyruvate reversible transport via proton symport (periplasm) | H+ [periplasm] + Pyruvate [periplasm] <=> H+ [cytosol] + Pyruvate [cytosol] | several | - | WP_086029915.1 | -
Pyruvate transport via sodium symport | Sodium [periplasm] + Pyruvate [periplasm] => Sodium [cytosol] + Pyruvate [cytosol] | several | - | WP_086029915.1 | -
Salmochelin S4 transport via ABC system periplasm | ATP [cytosol] + H2O [cytosol] + Salmochelin-S4 [cytosol] => ADP [cytosol] + H+ [cytosol] + Phosphate [cytosol] + Salmochelin-S4 [periplasm] | several | - | WP_086030288.1 | -
UHBZ1t LPAREN pp RPAREN | H+ [periplasm] + 4-Hydroxybenzoate [periplasm] <=> 4-Hydroxybenzoate [cytosol] + H+ [cytosol] | several | - | - | -
D-arabinose transport via proton symport (periplasm) | H+ [periplasm] + D Arabinose [periplasm] => H+ [cytosol] + D Arabinose [cytosol] | several | - | - | -
D-arabinose transport via proton antiport (periplasm) | H+ [periplasm] + D Arabinose [cytosol] => H+ [cytosol] + D Arabinose [periplasm] | several | - | WP_086029262.1 | -
Indole transport via proton symport, irreversible (periplasm) | H+ [cytosol] + Indole [cytosol] => H+ [periplasm] + Indole [periplasm] | several | - | WP_086029435.1 or WP_086030293.1 or (WP_086029434.1 and WP_086029435.1) or (WP_086030293.1 and WP_086030294.1) or (WP_086029434.1 and WP_086030292.1 and WP_086030293.1) or (WP_086030292.1 and WP_086030293.1 and WP_086030294.1) | -
Indole transport via proton symport, reversible (periplasm) | H+ [periplasm] + Indole [periplasm] <=> H+ [cytosol] + Indole [cytosol] | several | - | - | -
L-lysine transport in via proton symport (periplasm) | H+ [periplasm] + L-Lysine [periplasm] => H+ [cytosol] + L-Lysine [cytosol] | several | - | WP_086030960.1 | -
L-lysine transport out via proton antiport (cytoplasm to periplasm) | L-Lysine [cytosol] + H+ [periplasm] => H+ [cytosol] + L-Lysine [periplasm] | several | - | WP_086029179.1 | -

Genes: WP_086029915.1, WP_086031252.1, WP_086029272.1, WP_086031493.1, WP_086029262.1, WP_086031647.1, WP_086028902.1, WP_086029904.1, WP_086029435.1, WP_086030293.1, WP_086029434.1, WP_086030294.1, WP_086030292.1, WP_086031703.1, WP_086029010.1, WP_086030105.1, WP_086030585.1, WP_086030391.1, WP_086031099.1, WP_086030960.1, WP_086029179.1, WP_086031570.1, WP_086030288.1

Subsystem: Transport, Inner Membrane